EMBL GEMs Sphingobacterium spiritivorum ATCC 33861: 4 hydroxyphenylacetate catabolism
Organism: Sphingobacterium spiritivorum ATCC 33861
7 reactions and 6 genes.
The model file names no subsystems; reactions are grouped by the subsystem or pathway that their identifiers have in BiGG, VMH, KEGG or MetaCyc, so a group may be only a fragment of its pathway.

1. 4 hydroxyphenylacetate 3 monooxygenase FADH2 (4HOXPACMOF), EC 1.14.14.9
   FADH2 + O2 + 4-Hydroxyphenylacetate => FAD + H2O + 3-4-Dihydroxyphenylacetate  (cytosol)
   Genes: thiD [WP_002994251_1]

2. 3 4 dihydroxyphenylacetate 2 3 dioxygenase (DHPDO), EC 1.13.11.15
   O2 + 3-4-Dihydroxyphenylacetate => H+ + 2-Hydroxy-5-carboxymethylmuconate-Semialdehyde  (cytosol)
   Genes: I6J01_RS18910 [WP_037459730_1]

3. 5 carboxymethyl 2 hydroxymuconate delta isomerase (CMHMI), EC 5.3.3.10
   5-Carboxymethyl-2-hydroxymuconate => 5-Carboxy-2-oxohept-3-enedioate  (cytosol)
   Genes: I6J01_RS00815 [WP_002993987_1]

4. 5 carboxy 2 oxohept 3 enedioate decarboxylation (OPTCCL)
   H+ + 5-Carboxy-2-oxohept-3-enedioate => CO2 + 2-Hydroxyhepta-2-4-dienedioate  (cytosol)
   Genes: I6J01_RS18415 [WP_002995579_1] or I6J01_RS06230 [WP_002999609_1]

5. 2hh24dd hydratase (2HH24DDH)
   H2O + 2-Hydroxyhepta-2-4-dienedioate => 4-Hydroxy-2-ketopimelate  (cytosol)

6. 4h2kpi Lyase (4H2KPILY), EC 4.1.2.52
   4-Hydroxy-2-ketopimelate => Pyruvate + Succinic semialdehyde  (cytosol)

7. 4 hydroxyphenylacetate 3 monooxygenase nadh (HPA3MO), EC 1.14.14.9
   H+ + NADH + O2 + 4-Hydroxyphenylacetate => H2O + NAD+ + 3-4-Dihydroxyphenylacetate  (cytosol)
   Genes: thiD [WP_002994251_1] or thiM [WP_002994255_1]

Genes: thiD, I6J01_RS00815, I6J01_RS18910, thiM, I6J01_RS18415, I6J01_RS06230